Corynebacterium striatum KC-Na-01
=================================

Carbohydrate-active enzymes of this genome, by CAZy family (locus or protein name [GenBank protein]).
Taxonomy ID: 43770
Lineage: cellular organisms; Bacteria; Bacillati; Actinomycetota; Actinomycetes; Mycobacteriales; Corynebacteriaceae; Corynebacterium
Glycoside Hydrolases (GH) in 16 proteins; GlycosylTransferases (GT) in 29 proteins; Carbohydrate Esterases (CE) in 6 proteins; Carbohydrate-Binding Modules (CBM) in 4 proteins

GH3 (1): CBE89_02210 [ART22347.1]
GH13 (3): CBE89_09810 [ART21758.1]; CBE89_08100 [ART21463.1]; CBE89_10740 [ART21911.1]
GH25 (2): CBE89_08050 [ART22433.1]; CBE89_13080 [ART22309.1]
GH32 (2): CBE89_11610 [ART22066.1]; CBE89_08595 [ART21554.1]
GH76 (1): CBE89_02460 [ART20484.1]
GH77 (1): CBE89_04290 [ART20794.1]
GHnc (4): CBE89_09655 [ART21734.1]; CBE89_09040 [ART21632.1]; CBE89_05735 [ART21056.1]; CBE89_09575 [ART21719.1]
GT2 (5): CBE89_10260 [ART21831.1]; CBE89_07135 [ART21288.1]; CBE89_00335 [ART20121.1]; CBE89_02080 [ART20419.1]; CBE89_04475 [ART20828.1]
GT2+GT4 (1): CBE89_04500 [ART20833.1]
GT4 (8): CBE89_04465 [ART20826.1]; CBE89_04985 [ART20919.1]; CBE89_09215 [ART21660.1]; CBE89_02175 [ART20438.1]; CBE89_08590 [ART21553.1]; CBE89_06450 [ART21171.1]; CBE89_12135 [ART22156.1]; CBE89_11855 [ART22496.1]
GT20 (1): CBE89_02905 [ART20563.1]
GT28 (1): CBE89_05095 [ART20938.1]
GT35 (1): CBE89_05365 [ART20990.1]
GT39 (1): CBE89_09315 [ART22454.1]
GT51 (2): CBE89_01760 [ART20368.1]; CBE89_12770 [ART22258.1]
GT53 (1): CBE89_00380 [ART20129.1]
GT81 (1): CBE89_08615 [ART21557.1]
GT85 (1): CBE89_00375 [ART20128.1]
GT87 (2): CBE89_07895 [ART21426.1]; CBE89_02595 [ART20508.1]
GT89 (1): CBE89_02095 [ART20422.1]
GT119 (2): CBE89_05090 [ART20937.1]; CBE89_00920 [ART20221.1]
CE1 (2): CBE89_02105 [ART20424.1]; CBE89_02100 [ART20423.1]
CE4 (1): CBE89_01035 [ART20240.1]
CE9 (1): CBE89_12525 [ART22221.1]
CE14 (2): CBE89_08685 (fragment) [ART21570.1]; CBE89_08980 [ART21622.1]
CBM12 (2): CBE89_13085 [ART22310.1]; CBE89_02250 [ART20447.1]
CBM48+GH13 (2): CBE89_08105 [ART21464.1]; CBE89_05260 [ART20970.1]